Photosynthesis > photophosphorylation > photosystem II > photosynthetic acclimation > regulatory acetylation
Glycine max, MapMan bin assignment (PLAZA 5.0)

Identifier: 1.1.1.5.2
Parent bin: Photosynthesis > photophosphorylation > photosystem II > photosynthetic acclimation
Child terms with annotated genes: Photosynthesis > photophosphorylation > photosystem II > photosynthetic acclimation > regulatory acetylation > lysine acetyltransferase (NSI) (2)

Photosynthesis > photophosphorylation > photosystem II > photosynthetic acclimation > regulatory acetylation > lysine acetyltransferase (NSI) (2):
- Glyma.09G272400
- TAP1 (acetyltransferase TAP1)
